Organism: Macrococcus brunensis. Proteins placed by automatic annotation (unreviewed entries).

Member: acyl phosphate:glycerol-3-phosphate acyltransferase (EC 2.3.1.275). Genes: plsY (ERX27_10165, A0A4R6BAY5)
  an acyl phosphate + sn-glycerol 3-phosphate = a 1-acyl-sn-glycero-3-phosphate + phosphate [RHEA:34075]
Member: phosphate acyltransferase (EC 2.3.1.274). Genes: plsX (ERX27_01095, A0A4V3BDJ7)
  a fatty acyl-[ACP] + phosphate = an acyl phosphate + holo-[ACP] [RHEA:42292]

Pathway: phospholipid metabolism (lipid metabolism) in Macrococcus brunensis.
